Organism: Chelonia mydas. Proteins placed by automatic annotation (unreviewed entries).

Sub-pathway: serotonin from L-tryptophan
Step 1 of 2: tryptophan 5-monooxygenase (EC 1.14.16.4). Genes: UY3_02293 (M7C7E4)
  (6R)-L-erythro-5,6,7,8-tetrahydrobiopterin + L-tryptophan + O2 = 5-hydroxy-L-tryptophan + (4aS,6R)-4a-hydroxy-L-erythro-5,6,7,8-tetrahydrobiopterin [RHEA:16709]

Pathway: serotonin biosynthesis (aromatic compound metabolism) in Chelonia mydas.
